XMP biosynthesis via de novo pathway in Fusarium venenatum

Class: Purine metabolism. Proteins placed by automatic annotation (unreviewed entries).

Sub-pathway: XMP from IMP
Step 1 of 1: IMP dehydrogenase (EC 1.1.1.205). Genes: A0A2L2T1T5
  IMP + NAD(+) + H2O = XMP + NADH + H(+) [RHEA:11708]
